Solute transport > carrier-mediated transport > MFS superfamily > SP family > monosaccharide transporter (ERD6-type)
Arabidopsis thaliana, MapMan bin assignment (Mercator4 X4, Ensembl Plants 39)

Identifier: 24.2.2.1.5
Parent bin: Solute transport > carrier-mediated transport > MFS superfamily > SP family

Genes assigned to this bin (17):
- AT1G08900 (Major facilitator superfamily protein)
- AT3G05150 (Major facilitator superfamily protein)
- ERD6 (Major facilitator superfamily protein)
- AT2G48020 (Major facilitator superfamily protein)
- ESL1 (ERD (early response to dehydration) six-like 1)
- SFP2 (Major facilitator superfamily protein)
- AT3G05155 (Major facilitator superfamily protein)
- SFP1 (Major facilitator superfamily protein)
- AT1G19450 (Major facilitator superfamily protein)
- AT3G20460 (Major facilitator superfamily protein)
- AT3G05400 (Major facilitator superfamily protein)
- AT3G05165 (Major facilitator superfamily protein)
- AT3G05160 (Major facilitator superfamily protein)
- AT4G04750 (Major facilitator superfamily protein)
- AT1G54730 (Major facilitator superfamily protein)
- AT1G08890 (Major facilitator superfamily protein)
- AT4G04760 (Major facilitator superfamily protein)
